Neuroactive ligand-receptor interaction - Antrostomus carolinensis (chuck-will's-widow)
KEGG pathway acar04080
Organism: Antrostomus carolinensis (chuck-will's-widow) (Eukaryotes > Animals > Birds > other Neoaves)
Genes are placed on KEGG's reference pathway by orthology. The organism may not use every step.
Only part of this genome's gene assignments is listed here.
Class: Environmental Information Processing > Signaling molecules and interaction

## Interactions and regulation (reference wiring, genes placed by orthology)
Acetylcholine activates CHRM2 group (CHRM2, CHRM5, 104521800 [CHRM3], 104528911 [CHRM4]).
L-Adrenaline/L-Noradrenaline activates ADRA1A group (ADRA1A, ADRA2C, ADRB2, 104530739 [ADRA1B], 104529651 [ADRA1D], 104532778 [ADRA2A]).
Dopamine activates DRD1 group (DRD1, DRD2, DRD3, DRD5, 104527329 [DRD5], 104530523 [DRD5]).
GHRL activates 104518686 [GHSR]/104531725 [GHSR].
POMC activates MC2R group (MC2R, MC3R, MC4R, MC5R, 104529374 [MC1R]).
F2 group (F2, 104517963 [PRSS1_2_3], 104530749 [PLG], 104530750 [PLG], 104531565 [CTSG]) activates F2R group (F2R, F2RL1, F2RL2, F2RL3).
UTS2/UTS2B activates 104519786 [UTS2R]/104527602 [UTS2R]/114818575 [UTS2R].
Anandamide/2-Arachidonoylglycerol activates CNR1/CNR2.
2-Acetyl-1-alkyl-sn-glycero-3-phosphocholine activates PTAFR.
IAPP/104519747 [CALC] activates CALCR/CALCRL.
CRH/UCN3 activates CRHR1/104524294 [CRHR2].
Calcitonin activates CALCR/CALCRL.
LYPD6B activates CHRNA1 group (CHRNA1, CHRNA3, CHRNA4, CHRNA5, CHRNA6, CHRNA7, CHRNA9, CHRNB3, CHRNB4, CHRND, CHRNG, 104532047 [CHRNA2], 104529194 [CHRNA7]).
N-Acetylaspartylglutamate activates GRIN1 group (GRIN1, GRIN2A, GRIN2B, GRIN3A, 104532569 [GRIN2C]).
4-Aminobutanoate activates GABRA1 group (GABRA1, GABRA2, GABRA3, GABRB3, GABRD, GABRP, GABRR1, GABRR3, GABRR2, 104519637 [GABRA], 104520422 [GABRE], 104525296 [GABRG], 104532916 [GABRP], 104520483 [GABRQ]).
Acetylcholine activates CHRNA1 group.
Serotonin activates HTR1F group (HTR1F, HTR1E, HTR1D, HTR1B, HTR2B, HTR2A, HTR4, HTR6, 104528880 [HTR2], 104517772 [HTR5], 104520272 [HTR5], 104523584 [HTR7], 104527591 [HTR7]).
Histamine activates HRH1 group (HRH1, HRH2, HRH3, 104519515 [HRH2], 104517871 [HRH3], 104532520 [HRH3], 104532521 [HRH3]).
Tyramine/Tryptamine/Octopamine activates TAAR1/TAAR2/TAAR5.
NMU activates NMUR1/NMUR2.
PRLH activates PRLHR/104527608 [PRLHR].
PMCH activates MCHR2/104524693 [MCHR1]/104527527 [MCHR1].
GNRH1 activates GNRHR.
TRH activates 104528094 [TRHR]/104528756 [TRHR].
GCG activates GLP2R.
ATP/UTP/ADP activates P2RX4/104517892 [P2RX5]/104529450 [P2RX6].
L-Glutamate activates GRIA1 group (GRIA1, GRIA3, GRIA4, GRIK3, GRID1, GRIN1, GRIN2A, GRIN2B, GRIN3A, 104526339 [GRIA2], 104528586 [GRIK1], 104530611 [GRIK4], 104532569 [GRIN2C]).
L-Aspartate activates GRIA1 group.
L-Cysteate activates GRIA1 group.
L-Homocysteic acid activates GRIA1 group.
NPS activates NPSR1.
FSHB/CGA activates FSHR.
CGA activates LHCGR.
TSHB/CGA activates TSHR.
GPHB5 activates TSHR.
Melatonin activates MTNR1A/104528590 [MTNR1A]/104519303 [MTNR1B].
1-Acyl-sn-glycerol 3-phosphate activates LPAR4/LPAR2/LPAR3.
PTH activates 104525830 [PTH1R]/104530952 [PTH1R].
Glycine activates GLRA1/GLRB/104529588 [GLRA3].
beta-Alanine activates GLRA1/GLRB/104529588 [GLRA3].
Taurine activates GLRA1/GLRB/104529588 [GLRA3].
N-Arachidonyldopamine activates 104517973 [TRPV1].
NMB/GRP activates GRPR/BRS3/104531594 [NMBR].
KNG1 activates BDKRB1/BDKRB2.
C3 activates 104526926 [C3AR1].
Bombesin activates GRPR/BRS3/104531594 [NMBR].
NTS activates NTSR1.
POMC/104522749 [PDYN] activates OPRK1 group (OPRK1, OPRM1, OPRL1, 104526672 [OPRD1]).
Morphine activates OPRK1 group.
Endomorphin-1/Endomorphin-2 activates OPRK1 group.
Prostaglandin D2 activates 104526265 [PTGDR].
Prostaglandin E2 activates PTGER2/104519963 [PTGER4].
Sphingosine 1-phosphate/Sphinganine 1-phosphate activates S1PR1 group (S1PR1, S1PR3, S1PR2, S1PR4).
Leukotriene B4 activates 104527213 [LTB4R1].
104527432 [VIP] activates 104521952 [VIPR1] group (104521952 [VIPR1], 104526645 [VIPR1], 104529617 [VIPR1], 104530493 [VIPR2]).
N-Oleoyldopamine activates 104517973 [TRPV1].
Anandamide activates 104517973 [TRPV1].
Porphyrin activates TSPO/104528591 [TSPO].
Palmitoylethanolamide activates 104517973 [TRPV1].
C5 activates C5AR1.
CCK activates CCKAR.
104528740 [OXT] activates OXTR.
SST activates SSTR2 group (SSTR2, SSTR3, SSTR5, 104527362 [SSTR1]).
Prostaglandin F2alpha activates PTGFR.
Thromboxane A2 activates 104520980 [TBXA2R].
INSL5 activates RXFP1/RXFP3.
L-Glutamate/L-Aspartate/L-Cysteate activates GRM1 group (GRM1, GRM2, GRM5, 104530579 [GRM3], 104523970 [GRM4]).
GH1 activates GHR.
Cortisol activates NR3C1.
EDN1 activates EDNRA/EDNRB/104520394 [EDNRB].
GAL activates 104523180 [GALR1] group (104523180 [GALR1], 104527271 [GALR2], 104528921 [GALR2], 104519909 [GALR3]).
SPX activates 104523180 [GALR1] group.
TAC1 activates TACR1.
TAC1 activates TACR2.
Adenosine activates ADORA1 group (ADORA1, ADORA2A, ADORA2B, 104523291 [ADORA3], 104523292 [ADORA3]).
ATP/UTP/ADP activates P2RY1 group (P2RY1, P2RY4, P2RY6, LPAR6, P2RY10, LPAR4, P2RY14, P2RY8, P2RY13, 104524505 [P2RY2], 114818448 [P2RY1], 104523003 [LPAR6], 104523406 [P2RY10], 104532714 [CXCR8], 104532724 [CXCR8], 104532735 [CXCR8]).
Leukotriene C4/Leukotriene D4/Leukotriene E4 activates CYSLTR1/CYSLTR2.
4-Aminobutanoate activates GABBR1/GPR156.

## Genes
104517963: trypsin I-P1 [K01312; EC 3.4.21.4]
F2 (104528263): prothrombin [K01313; EC 3.4.21.5]
104530749: plasminogen [K01315; EC 3.4.21.7]
104530750: LOW QUALITY PROTEIN: plasminogen [K01315; EC 3.4.21.7]
104531565: mast cell protease 1A [K01319; EC 3.4.21.20]
KNG1 (104532431): kininogen-1 [K03898]
F2R (104520651): proteinase-activated receptor 1 [K03914]
BDKRB1 (104531202): B1 bradykinin receptor [K03915]
BDKRB2 (104517439): B2 bradykinin receptor [K03916]
C3 (104523480): complement C3 [K03990]
C5 (104529289): complement component 5 [K03994]
104526926: C3a anaphylatoxin chemotactic receptor-like [K04009]
C5AR1 (104532553): C5a anaphylatoxin chemotactic receptor 1-like [K04010]
CHRM2 (104520644): muscarinic acetylcholine receptor M2 [K04130]
104521800: muscarinic acetylcholine receptor M3 [K04131]
104528911: LOW QUALITY PROTEIN: muscarinic acetylcholine receptor M4 [K04132]
CHRM5 (104523304): muscarinic acetylcholine receptor M5 [K04133]
ADRA1A (104531727): alpha-1A adrenergic receptor [K04135]
104530739: alpha-1B adrenergic receptor [K04136]
104529651: LOW QUALITY PROTEIN: alpha-1D adrenergic receptor-like [K04137]
104532778: LOW QUALITY PROTEIN: alpha-2A adrenergic receptor [K04138]
ADRA2C (104529364): LOW QUALITY PROTEIN: alpha-2C adrenergic receptor [K04140]
ADRB2 (104517810): beta-2 adrenergic receptor [K04142]
DRD1 (104522542): D(1A) dopamine receptor [K04144]
DRD2 (104529209): D(2) dopamine receptor isoform X1 [K04145]
DRD3 (104518562): D(3) dopamine receptor [K04146]
HRH1 (104530434): histamine H1 receptor [K04149]
104519515: octopamine receptor [K04150]
HRH2 (104530221): histamine H2 receptor [K04150]
104517871: LOW QUALITY PROTEIN: histamine H3 receptor-like [K04151]
HRH3 (104518963): histamine H3 receptor [K04151]
104532520: LOW QUALITY PROTEIN: histamine H3 receptor [K04151]
104532521: LOW QUALITY PROTEIN: histamine H3 receptor [K04151]
HTR1F (104518613): 5-hydroxytryptamine receptor 1F [K04153]
HTR1E (104521171): 5-hydroxytryptamine receptor 1E [K04153]
HTR1D (104531998): 5-hydroxytryptamine receptor 1D [K04153]
HTR1B (104532032): LOW QUALITY PROTEIN: 5-hydroxytryptamine receptor 1B [K04153]
HTR2B (104526396): 5-hydroxytryptamine receptor 2B [K04157]
104528880: 5-hydroxytryptamine receptor 2A [K04157]
HTR2A (104529173): 5-hydroxytryptamine receptor 2A [K04157]
HTR4 (104520563): 5-hydroxytryptamine receptor 4 isoform X2 [K04160]
104517772: 5-hydroxytryptamine receptor 5A [K04161]
104520272: LOW QUALITY PROTEIN: 5-hydroxytryptamine receptor 5A-like [K04161]
HTR6 (104529083): 5-hydroxytryptamine receptor 6 [K04162]
104523584: 5-hydroxytryptamine receptor 7 [K04163]
104527591: 5-hydroxytryptamine receptor 7 [K04163]
AGTR1 (104528414): type-1 angiotensin II receptor [K04166]
AGTR2 (104525623): type-2 angiotensin II receptor [K04167]
104531594: neuromedin-B receptor [K04168]
GRPR (104524560): gastrin-releasing peptide receptor [K04169]
BRS3 (104524659): bombesin receptor subtype-3 [K04170]
CCKAR (104524708): cholecystokinin receptor type A [K04194]
EDNRA (104530825): endothelin-1 receptor [K04197]
104520394: endothelin receptor type B [K04198]
EDNRB (104531749): endothelin receptor type B [K04198]
104529374: LOW QUALITY PROTEIN: melanocyte-stimulating hormone receptor [K04199]
MC2R (104521146): adrenocorticotropic hormone receptor [K04200]
MC3R (104522281): melanocortin receptor 3 [K04201]
MC4R (104532574): melanocortin receptor 4 [K04202]
MC5R (104520561): melanocortin receptor 5 [K04203]
NPY1R (104525258): neuropeptide Y receptor type 1 [K04204]
104529320: neuropeptide Y receptor type 2 [K04205]
NPY2R (104531241): neuropeptide Y receptor type 2 [K04205]
104525719: neuropeptide Y receptor type 4 [K04206]
NPY5R (104526544): neuropeptide Y receptor type 5 [K04207]
104521909: neuropeptide Y receptor type 6 [K04208]
104524905: probable G-protein coupled receptor 83 [K04210]
104525605: probable G-protein coupled receptor 83 [K04210]
104527254: probable G-protein coupled receptor 83 [K04210]
NTSR1 (104527483): neurotensin receptor type 1 [K04211]
104526672: delta-type opioid receptor isoform X1 [K04213]
OPRK1 (104527238): kappa-type opioid receptor isoform X1 [K04214]
OPRM1 (104525262): mu-type opioid receptor [K04215]
OPRL1 (104532256): nociceptin receptor isoform X1 [K04216]
104527362: LOW QUALITY PROTEIN: somatostatin receptor type 1-like [K04217]
SSTR2 (104526218): somatostatin receptor type 2 [K04218]
SSTR3 (104530955): somatostatin receptor type 3 [K04219]
SSTR5 (104519959): somatostatin receptor type 5 [K04221]
TACR1 (104519625): substance-P receptor [K04222]
TACR2 (104529268): substance-K receptor [K04223]
104528896: LOW QUALITY PROTEIN: vasopressin V1b receptor-like [K04227]
104531340: arg8-vasotocin receptor [K04228]
OXTR (104525805): oxytocin receptor [K04229]
104523180: galanin receptor type 1 [K04230]
104527271: LOW QUALITY PROTEIN: galanin receptor type 2-like [K04231]
104528921: LOW QUALITY PROTEIN: galanin receptor type 2-like [K04231]
104519909: LOW QUALITY PROTEIN: galanin receptor type 2-like [K04232]
F2RL1 (104525577): proteinase-activated receptor 2 [K04234]
F2RL2 (104527801): proteinase-activated receptor 3 isoform X1 [K04235]
F2RL3 (104519962): LOW QUALITY PROTEIN: proteinase-activated receptor 4 [K04236]
104532454: orexin receptor type 2 [K04239]
104520985: LOW QUALITY PROTEIN: neuropeptide FF receptor 1 [K04240]
104519786: urotensin-2 receptor [K04241]
104527602: urotensin-2 receptor [K04241]
114818575: urotensin-2 receptor-like [K04241]
FSHR (104520406): LOW QUALITY PROTEIN: follicle-stimulating hormone receptor [K04247]
LHCGR (104526745): lutropin-choriogonadotropic hormone receptor [K04248]
TSHR (104530653): thyrotropin receptor isoform X2 [K04249]
PTGER2 (104522486): prostaglandin E2 receptor EP2 subtype [K04259]
104519963: prostaglandin E2 receptor EP4 subtype [K04261]
PTGFR (104524325): prostaglandin F2-alpha receptor isoform X1 [K04262]
104520980: LOW QUALITY PROTEIN: thromboxane A2 receptor-like [K04264]
ADORA1 (104527979): adenosine receptor A1 [K04265]
ADORA2A (104522848): adenosine receptor A2a [K04266]
ADORA2B (104519646): adenosine receptor A2b [K04267]
104523291: adenosine receptor A3 [K04268]
104523292: LOW QUALITY PROTEIN: adenosine receptor A3-like [K04268]
104524505: P2Y purinoceptor 2-like [K04269]
P2RY1 (104520054): P2Y purinoceptor 1 [K04270]
114818448: P2Y purinoceptor 1-like [K04270]
P2RY4 (104529707): P2Y purinoceptor 4 [K04271]
P2RY6 (104521377): P2Y purinoceptor 6 [K04272]
104523003: lysophosphatidic acid receptor 6-like [K04273]
LPAR6 (104532089): lysophosphatidic acid receptor 6 [K04273]
P2RY10 (104519968): putative P2Y purinoceptor 10 [K04274]
104523406: putative P2Y purinoceptor 10 [K04274]
LPAR4 (104520324): lysophosphatidic acid receptor 4 isoform X1 [K04275]
104532714: G-protein coupled receptor 35 [K04276]
104532724: LOW QUALITY PROTEIN: G-protein coupled receptor 35 [K04276]
104532735: G-protein coupled receptor 35 [K04276]
CNR1 (104521336): cannabinoid receptor 1 isoform X2 [K04277]
CNR2 (104522181): cannabinoid receptor 2 [K04278]
PTAFR (104528127): platelet-activating factor receptor [K04279]
GNRHR (104519484): gonadotropin-releasing hormone receptor [K04280]
104528094: thyrotropin-releasing hormone receptor [K04282]
104528756: LOW QUALITY PROTEIN: thyrotropin-releasing hormone receptor [K04282]
104518686: growth hormone secretagogue receptor type 1 [K04284]
104531725: LOW QUALITY PROTEIN: growth hormone secretagogue receptor type 1-like [K04284]
104528590: melatonin receptor type 1C [K04285]
MTNR1A (104532917): melatonin receptor type 1A [K04285]
104519303: melatonin receptor type 1B [K04286]
S1PR1 (104523562): sphingosine 1-phosphate receptor 1 [K04288]
S1PR3 (104531421): sphingosine 1-phosphate receptor 3 [K04290]
LPAR2 (104525707): lysophosphatidic acid receptor 2 [K04291]
S1PR2 (104528064): sphingosine 1-phosphate receptor 2 [K04292]
S1PR4 (104522031): LOW QUALITY PROTEIN: sphingosine 1-phosphate receptor 4 [K04293]
LPAR3 (104523674): lysophosphatidic acid receptor 3 [K04294]
104527213: leukotriene B4 receptor 1 [K04296]
P2RY14 (114818437): LOW QUALITY PROTEIN: P2Y purinoceptor 14 [K04299]
MAS1 (104520767): proto-oncogene Mas [K04303]
RXFP1 (104518446): relaxin receptor 1 [K04306]
PRLHR (104522913): prolactin-releasing peptide receptor [K04314]
104527608: prolactin-releasing peptide receptor-like [K04314]
104524693: melanin-concentrating hormone receptor 1-like [K04320]
104527527: melanin-concentrating hormone receptor 1-like [K04320]
CYSLTR1 (104532573): cysteinyl leukotriene receptor 1 [K04322]
CYSLTR2 (104521581): cysteinyl leukotriene receptor 2 [K04323]
104526265: LOW QUALITY PROTEIN: prostaglandin D2 receptor [K04332]
CALCR (104524250): calcitonin receptor [K04576]
CALCRL (104522151): calcitonin gene-related peptide type 1 receptor [K04577]
CRHR1 (104526974): corticotropin-releasing factor receptor 1 [K04578]
104524294: corticotropin-releasing factor receptor 2 [K04579]
GLP2R (104523232): glucagon-like peptide 2 receptor [K04582]
104525830: parathyroid hormone/parathyroid hormone-related peptide receptor-like [K04585]
104530952: parathyroid hormone/parathyroid hormone-related peptide receptor [K04585]
ADCYAP1R1 (104530690): LOW QUALITY PROTEIN: pituitary adenylate cyclase-activating polypeptide type I receptor [K04587]
SCTR (104527046): secretin receptor [K04588]
104521952: vasoactive intestinal polypeptide receptor 1-like [K04589]
104526645: vasoactive intestinal polypeptide receptor 1 [K04589]
104529617: vasoactive intestinal polypeptide receptor isoform X1 [K04589]
104530493: vasoactive intestinal polypeptide receptor 2 [K04590]
GRM1 (104522004): metabotropic glutamate receptor 1 isoform X1 [K04603]
GRM5 (104525011): metabotropic glutamate receptor 5 isoform X1 [K04604]
GRM2 (104526900): LOW QUALITY PROTEIN: metabotropic glutamate receptor 2 [K04605]
104530579: metabotropic glutamate receptor 3 [K04606]
104523970: metabotropic glutamate receptor 4 [K04607]
GABBR1 (104531122): gamma-aminobutyric acid type B receptor subunit 1 [K04615]
GPR156 (104521071): probable G-protein coupled receptor 156 [K04617]
CHRNA1 (104532666): nicotinic acetylcholine receptor alpha-1 [K04803]
104532047: nicotinic acetylcholine receptor alpha-2 [K04804]
CHRNA3 (104519816): nicotinic acetylcholine receptor alpha-3 [K04805]
CHRNA4 (104521210): nicotinic acetylcholine receptor alpha-4 [K04806]
CHRNA5 (104518972): nicotinic acetylcholine receptor alpha-5 [K04807]
CHRNA6 (104524978): nicotinic acetylcholine receptor alpha-6 [K04808]
104529194: nicotinic acetylcholine receptor alpha-7 [K04809]
CHRNA7 (104532449): nicotinic acetylcholine receptor alpha-7 [K04809]
CHRNA9 (104529250): nicotinic acetylcholine receptor alpha-9 [K04810]
CHRNB3 (104524980): nicotinic acetylcholine receptor beta-3 [K04814]
CHRNB4 (104526911): nicotinic acetylcholine receptor beta-4 [K04815]
CHRND (104521241): nicotinic acetylcholine receptor delta [K04816]
CHRNG (104525190): nicotinic acetylcholine receptor gamma [K04818]
TAAR1 (104521606): trace amine-associated receptor 1 [K05051]
TAAR2 (104521608): trace amine-associated receptor 2 [K05051]
TAAR5 (104523973): trace amine-associated receptor 5 [K05051]
NMUR1 (104531184): neuromedin-U receptor 1 [K05052]
NMUR2 (104526040): neuromedin-U receptor 2 [K05053]
MCHR2 (104526514): LOW QUALITY PROTEIN: melanin-concentrating hormone receptor 2 [K05054]
LEPR (104532767): leptin receptor [K05062]
GHR (104525278): growth hormone receptor [K05080]
PRLR (104519427): prolactin receptor [K05081]
104519637: gamma-aminobutyric acid receptor subunit alpha [K05175]
GABRA1 (104521218): gamma-aminobutyric acid receptor subunit alpha [K05175]
GABRA2 (104522492): gamma-aminobutyric acid receptor subunit alpha [K05175]
GABRA3 (104527473): gamma-aminobutyric acid receptor subunit alpha [K05175]
GABRB3 (104529145): gamma-aminobutyric acid receptor subunit beta-3 isoform X1 [K05181]
GABRD (104522589): gamma-aminobutyric acid receptor subunit delta [K05184]
104520422: gamma-aminobutyric acid receptor subunit epsilon [K05185]
104525296: gamma-aminobutyric acid receptor subunit gamma [K05186]
GABRP (104522444): gamma-aminobutyric acid receptor subunit pi [K05189]
104532916: gamma-aminobutyric acid receptor subunit pi [K05189]
GABRR1 (104517551): gamma-aminobutyric acid receptor subunit rho [K05190]
GABRR3 (104518585): gamma-aminobutyric acid receptor subunit rho [K05190]
GABRR2 (104524569): gamma-aminobutyric acid receptor subunit rho [K05190]
104520483: gamma-aminobutyric acid receptor subunit theta [K05192]
GLRA1 (104526041): glycine receptor alpha-1 [K05193]
104529588: glycine receptor alpha-3 [K05195]
GLRB (104522195): glycine receptor beta [K05196]
GRIA1 (104522269): glutamate receptor 1 [K05197]
104526339: glutamate receptor 2 [K05198]
GRIA3 (104528499): glutamate receptor 3 [K05199]
GRIA4 (104532503): glutamate receptor 4 [K05200]
104528586: glutamate receptor, ionotropic kainate 1 [K05201]
GRIK3 (104521326): glutamate receptor, ionotropic kainate 3 [K05203]
104530611: glutamate receptor, ionotropic kainate 4 [K05204]
GRID1 (104521426): glutamate receptor delta-1 subunit [K05206]
GRIN1 (104526914): glutamate receptor ionotropic, NMDA 1 [K05208]
GRIN2A (104524281): glutamate receptor ionotropic, NMDA 2A [K05209]
GRIN2B (104523705): glutamate receptor ionotropic, NMDA 2B [K05210]
104532569: glutamate receptor ionotropic, NMDA 2C [K05211]
GRIN3A (104523269): glutamate receptor ionotropic, NMDA 3A [K05213]
P2RX4 (104529004): P2X purinoceptor 4 [K05218]
104517892: P2X purinoceptor 5 [K05219]
104529450: P2X purinoceptor 6 [K05221]
104517973: transient receptor potential cation channel subfamily V member 1 [K05222]
NMB (104519012): neuromedin B [K05223]
GRP (104522410): gastrin-releasing peptide [K05224]
CCK (104522512): cholecystokinin [K05226]
POMC (104525202): proopiomelanocortin [K05228]
PMCH (104527735): pro-melanin-concentrating hormone [K05229]
NTS (104520088): neurotensin [K05235]
SST (104522380): somatostatin [K05237]
TAC1 (104520096): tachykinin 1 [K05239]
104528740: oxytocin-neurophysin 1 [K05243]
GAL (104518830): galanin [K05244]
UTS2 (104525381): urotensin 2 [K05248]
NMU (104530401): neuromedin U [K05249]
FSHB (104527175): follitropin subunit beta [K05250]
TSHB (104521577): thyrotropin subunit beta [K05251]
GNRH1 (104529410): gonadotropin-releasing hormone [K05252]
TRH (104525123): thyrotropin-releasing hormone [K05253]
GHRL (104530128): ghrelin [K05254]
CRH (104520311): corticotropin-releasing hormone [K05256]
UCN3 (104526829): urocortin 2/3 [K05257]
GIP (104517922): gastric inhibitory polypeptide [K05258]
GCG (104519417): glucagon [K05259]
PTH (104532134): parathyroid hormone [K05261]
104527432: vasoactive intestinal peptide [K05264]
MLN (104518305): motilin [K05265]
104531030: neuropeptides B/W receptor type 1 [K05268]
PRLH (104530012): prolactin-releasing peptide [K05269]
GH1 (104532811): growth hormone [K05438]
TSPO (104522395): translocator protein [K05770]
104528591: translocator protein [K05770]
NR3C1 (104520740): glucocorticoid receptor [K05771]
DRD5 (104527317): D(1B) dopamine receptor [K05840]
104527329: D(1C) dopamine receptor-like [K05840]
104530523: D(1) dopamine receptor [K05840]
IAPP (104520020): islet amyloid polypeptide [K08039]
104524627: LOW QUALITY PROTEIN: neuropeptide FF receptor 2 [K08375]
NPSR1 (104527836): neuropeptide S receptor [K08376]
104525349: neuropeptides B/W receptor type 2 [K08377]
QRFPR (104519095): pyroglutamylated RF-amide peptide receptor [K08378]
P2RY8 (104530634): P2Y purinoceptor 8 [K08386]
P2RY13 (104522628): P2Y purinoceptor 13 [K08388]
RXFP3 (104520721): relaxin-3 receptor 1 [K08397]
CGA (104524397): glycoprotein hormones alpha chain [K08522]
104519747: calcitonin [K12332]
104522749: proenkephalin B (prodynorphin) [K15840]
EDN1 (104533021): endothelin-1 [K16366]
INSL5 (104530960): insulin-like 5 [K22001]
UTS2B (104524007): urotensin-2B [K24267]
LYPD6B (104518735): Ly-6/uPAR domain-containing protein 6B [K25368]
GPHB5 (104526676): glycoprotein hormone beta-5 [K25484]
NPS (104522003): neuropeptide S [K25691]
SPX (114818583): spexin [K25694]
104520923: opioid growth factor receptor [K27951]
OGFRL1 (104529862): opioid growth factor receptor [K27951]
